Organism: Vibrio cholerae O1 biovar El Tor str. N16961. Proteins placed by automatic annotation (unreviewed entries).

Member: UDP-glucose--hexose-1-phosphate uridylyltransferase (EC 2.7.7.12). Genes: VC_1596 (Q9KRP0)
  alpha-D-galactose 1-phosphate + UDP-alpha-D-glucose = alpha-D-glucose 1-phosphate + UDP-alpha-D-galactose [RHEA:13989]
Member: UDP-glucose 4-epimerase (EC 5.1.3.2). Genes: VC_A0774 (Q9KLH0)
  UDP-alpha-D-glucose = UDP-alpha-D-galactose [RHEA:22168]

Pathway: galactose metabolism (carbohydrate metabolism) in Vibrio cholerae O1 biovar El Tor str. N16961.
